UDP-alpha-D-xylose biosynthesis in Coturnix japonica

Class: Nucleotide-sugar biosynthesis. Proteins placed by automatic annotation (unreviewed entries).

Sub-pathway: UDP-alpha-D-xylose from UDP-alpha-D-glucuronate
Step 1 of 1: UDP-glucuronate decarboxylase (EC 4.1.1.35). Genes: UXS1 (A0A8C2TME4)
  UDP-alpha-D-glucuronate + H(+) = UDP-alpha-D-xylose + CO2 [RHEA:23916]
